Organism: Cucumis sativus
Source: MapMan bin assignment (MapMan store resource 536)

Origin recognition complex (7):
csav3_2g010800, csav3_2g028020, csav3_3g030760, csav3_5g005010, csav3_5g010590, csav3_6g000620, csav3_6g052450

MCM replicative helicase complex (8):
csav3_6g053180 csav3_6g002240 csav3_7g029940 csav3_3g032880 csav3_7g000210 csav3_1g039230 csav3_6g051630 csav3_2g003500

Helicase auxiliary factor (6):
csav3_7g024470, csav3_3g043220, csav3_3g022530, csav3_3g022540, csav3_1g007580, csav3_7g024450

Helicase loading factor (1):
csav3_6g016310

Topoisomerase (1):
csav3_3g004550

Topoisomerase (1):
csav3_3g032050

Chromatin stabilizing factor (1):
csav3_6g041830

MapMan bin: Cell division > DNA replication > preinitiation
Identifier: 13.1.1
Parent bin: Cell division > DNA replication
Child terms with annotated genes: Cell division > DNA replication > preinitiation > origin recognition complex (7); Cell division > DNA replication > preinitiation > MCM replicative DNA helicase complex (8); Cell division > DNA replication > preinitiation > helicase auxiliary factor (CDT1) (6); Cell division > DNA replication > preinitiation > helicase loading factor (CDC6) (1); Cell division > DNA replication > preinitiation > DNA topoisomerase (TOP1) (1); Cell division > DNA replication > preinitiation > DNA topoisomerase (TOP2) (1); Cell division > DNA replication > preinitiation > chromatin stabilizing factor (TSK) (1)
